Adenosylcobalamin biosynthesis in Mediterraneibacter torques

Class: Cofactor biosynthesis. Proteins placed by automatic annotation (unreviewed entries).

Sub-pathway: cob(II)yrinate a,c-diamide from sirohydrochlorin (anaerobic route)
Step 6 of 10: cobalt-precorrin-5B (C(1))-methyltransferase (EC 2.1.1.195). Genes: cbiD (RTSSTS7063_01139, A0A564TBB8)
  Co-precorrin-5B + S-adenosyl-L-methionine = Co-precorrin-6A + S-adenosyl-L-homocysteine [RHEA:26285]

Sub-pathway: adenosylcobalamin from cob(II)yrinate a,c-diamide
Step 5 of 7: adenosylcobinamide-phosphate guanylyltransferase (EC 2.7.7.62); adenosylcobinamide kinase (EC 2.7.1.156). Genes: cobU (RTSSTS7063_01447, A0A564TM17)
  adenosylcob(III)inamide phosphate + GTP + H(+) = adenosylcob(III)inamide-GDP + diphosphate [RHEA:22712]
  adenosylcob(III)inamide + ATP = adenosylcob(III)inamide phosphate + ADP + H(+) [RHEA:15769]
  adenosylcob(III)inamide + GTP = adenosylcob(III)inamide phosphate + GDP + H(+) [RHEA:15765]
Step 7 of 7: adenosylcobinamide-GDP ribazoletransferase (EC 2.7.8.26). Genes: cobS (RTSSTS7063_01149, A0A564TB92)
  alpha-ribazole 5'-phosphate + adenosylcob(III)inamide-GDP = adenosylcob(III)alamin 5'-phosphate + GMP + H(+) [RHEA:23560]
  alpha-ribazole + adenosylcob(III)inamide-GDP = adenosylcob(III)alamin + GMP + H(+) [RHEA:16049]

Not placed at a step:
Other members. Genes: cbiC (RTSSTS7063_01446, A0A173U8D2), cobK (RTSSTS7063_01137, A0A564TAV9), cbiF (RTSSTS7063_01141, A0A564TB09), cobD (RTSSTS7063_01151, A0A564TB94), cbiL (RTSSTS7063_01140, A0A564TBC5), cbiH (RTSSTS7063_01142, A0A564TC13), cbiT (RTSSTS7063_01143, A0A564TC26), cobQ (RTSSTS7063_01154, A0A564TCD5)
